L-isoleucine biosynthesis in Salinibacterium xinjiangense

Class: Amino-acid biosynthesis. Proteins placed by automatic annotation (unreviewed entries).

Sub-pathway: 2-oxobutanoate from L-threonine
Step 1 of 1: threonine ammonia-lyase (EC 4.3.1.19). Genes: SAMN06296378_1305 (A0A2C8ZGX3)
  L-threonine = 2-oxobutanoate + NH4(+) [RHEA:22108]

Sub-pathway: L-isoleucine from 2-oxobutanoate
Step 1 of 4: acetolactate synthase (EC 2.2.1.6). Genes: SAMN06296378_0533 (A0A2C8YRR0), SAMN06296378_0534 (A0A2C8YS12)
  2 pyruvate + H(+) = (2S)-2-acetolactate + CO2 [RHEA:25249]
Step 2 of 4: ketol-acid reductoisomerase (NADP(+)) (EC 1.1.1.86); ketol-acid reductoisomerase [NAD(P)(+)] (EC 1.1.1.383). Genes: ilvC (SAMN06296378_0535, A0A2C8YRW9)
  (2R)-2,3-dihydroxy-3-methylbutanoate + NADP(+) = (2S)-2-acetolactate + NADPH + H(+) [RHEA:22068]
  (2R,3R)-2,3-dihydroxy-3-methylpentanoate + NADP(+) = (S)-2-ethyl-2-hydroxy-3-oxobutanoate + NADPH + H(+) [RHEA:13493]
Step 3 of 4: dihydroxy-acid dehydratase (EC 4.2.1.9). Genes: ilvD (SAMN06296378_0532, A0A2C8YRV7)
  (2R,3R)-2,3-dihydroxy-3-methylpentanoate = (S)-3-methyl-2-oxopentanoate + H2O [RHEA:27694]
  (2R)-2,3-dihydroxy-3-methylbutanoate = 3-methyl-2-oxobutanoate + H2O [RHEA:24809]
Step 4 of 4: branched-chain-amino-acid transaminase (EC 2.6.1.42). Genes: SAMN06296378_0593 (A0A2C8YSP0)
  L-valine + 2-oxoglutarate = 3-methyl-2-oxobutanoate + L-glutamate [RHEA:24813]
  L-leucine + 2-oxoglutarate = 4-methyl-2-oxopentanoate + L-glutamate [RHEA:18321]
  L-isoleucine + 2-oxoglutarate = (S)-3-methyl-2-oxopentanoate + L-glutamate [RHEA:24801]
